AGORA2 Paeniclostridium sordellii JGS445: Butanoate metabolism
Organism: Paeniclostridium sordellii JGS445
7 reactions and 5 genes.
Reactions are grouped by the subsystem they have in other AGORA2 strains.

1. (S)-3-Hydroxybutanoyl-coa[c] 3-epimerase (3HBCOAE), EC 5.1.2.3
   (S)-3-hydroxybutanoyl-CoA(4-) <-> (R)-3-hydroxybutanoyl-CoA(4-)  (cytoplasm)
   MetaNetX MNXR6494

2. acyl-CoA dehydrogenase (butanoyl-CoA) (ACOAD1i)
   crotonoyl-CoA(4-) + H+ + NADH -> Butanoyl-CoA + NAD+  (cytoplasm)
   Genes: Paeniclostridium_sordellii_JGS445__.RAST.CDS.2924

3. Conversion of crotonoyl-CoA to butyryl-CoA by Bcd-Etf complex (BTCOADH)
   crotonoyl-CoA(4-) + Oxidized ferredoxin + 2 H+ + 2 NADH <-> Butanoyl-CoA + Reduced ferredoxin + 2 NAD+  (cytoplasm)

4. Phosphate butyryltransferase (EC 2.3.1.19) (PBUTT)
   Butanoyl-CoA + phosphate <-> Butanoyl phosphate + CoA  (cytoplasm)
   Genes: Paeniclostridium_sordellii_JGS445__.RAST.CDS.3176 or Paeniclostridium_sordellii_JGS445__.RAST.CDS.2976
   MetaNetX MNXR5821

5. Butyrate kinase, reversible (BUTKr), EC 2.7.2.7
   ATP + Butyrate <-> ADP + Butanoyl phosphate  (cytoplasm)
   Genes: Paeniclostridium_sordellii_JGS445__.RAST.CDS.3175 or Paeniclostridium_sordellii_JGS445__.RAST.CDS.2464
   MetaNetX MNXR6040

6. Ferredoxin:NAD oxidoreductase, generating a proton motive force (FDNADOX_H), EC 1.18.1.3
   Reduced ferredoxin [cytoplasm] + NAD+ [cytoplasm] <-> Oxidized ferredoxin [cytoplasm] + H+ [extracellular] + NADH [cytoplasm]

7. Hydroxymethylglutaryl-CoA lyase (HMGL), EC 4.1.3.4
   Hydroxymethylglutaryl-CoA -> Acetoacetate + Acetyl-CoA  (cytoplasm)
   MetaNetX MNXR2984